MapMan bin: Carbohydrate metabolism > nucleotide sugar biosynthesis > UDP-D-glucose 4-epimerase
Species: Beta vulgaris
Database: MapMan bin assignment (PLAZA 5.0)
Identifier: 3.13.8
Parent bin: Carbohydrate metabolism > nucleotide sugar biosynthesis

Genes assigned to this bin (2):
- EL10Ac5g12750
- EL10Ac5g12924
